MapMan bin: Cell cycle organisation > organelle division > plastid division > plastid-nucleoid partitioning factor (YLMG1)
Species: Carica papaya
Database: MapMan bin assignment (PLAZA 5.0)
Identifier: 13.6.1.6
Parent bin: Cell cycle organisation > organelle division > plastid division

Genes assigned to this bin (1):
- Cpa.g.sc8.81
